RNA biosynthesis > RNA polymerase I-dependent transcription > TFIf basal transcription factor heterodimer > small subunit NRPA14
Spirodela polyrhiza, MapMan bin assignment (MapMan store resource 545)

Identifier: 15.2.5.1
Parent bin: RNA biosynthesis > RNA polymerase I-dependent transcription > TFIf basal transcription factor heterodimer

Genes assigned to this bin (1):
- spipo15g0012000
